Urate degradation in Pseudonocardia hierapolitana

Class: Purine metabolism. Proteins placed by automatic annotation (unreviewed entries).

Sub-pathway: (S)-allantoin from urate
Step 1 of 3: factor independent urate hydroxylase (EC 1.7.3.3). Genes: FHX44_117057 (A0A561T1W9)
  urate + O2 + H2O = 5-hydroxyisourate + H2O2 [RHEA:21368]

Not placed at a step:
Other members. Genes: FHX44_117054 (A0A561T1Y0)
